A KEGG organism pathway
Organism: Candidatus Saccharibacteria bacterium RAAC3_TM7_1 (Prokaryotes > Bacteria > Bacteria incertae sedis > unclassified Saccharibacteria)
Projected from a reference pathway through KEGG orthologs, so not all of it need apply to this organism.

Genes
RAAC3_TM7C01G0218: tRNA-Met [K14230]
RAAC3_TM7C01G0228: tRNA-Met [K14230]
RAAC3_TM7C01G0230: tRNA-Met [K14230]
RAAC3_TM7C01G0201: Chaperone protein DnaK [K04043]
RAAC3_TM7C01G0354: chaperonin GroEL [K04077; EC 5.6.1.7]

Name of this pathway: Integrated stress response (ISR) signaling pathway - Candidatus Saccharibacteria bacterium RAAC3_TM7_1
KEGG pathway sbe04156
Class: Cellular Processes > Cell growth and death
